Anaplerotic Reactions in Desulfovibrio dechloracetivorans BerOc1
Subsystem of EMBL GEMs Desulfovibrio dechloracetivorans BerOc1, a genome-scale metabolic model of Desulfovibrio dechloracetivorans BerOc1. It holds 5 reactions and 6 genes.
The model file names no subsystems; reactions are grouped by the subsystem or pathway that their identifiers have in BiGG, VMH, KEGG or MetaCyc, so a group may be only a fragment of its pathway.

reaction | equation | compartment | EC | gene rule | PMID
Malate synthase | Acetyl-CoA + Glyoxylate + H2O -> CoA + H+ + L-Malate | cytosol | 2.3.3.9 | WP_071546959.1 | -
Malic enzyme (NAD) | L-Malate + NAD+ -> CO2 + NADH + Pyruvate | cytosol | 1.1.1.39 | WP_071545103.1 | -
Malic enzyme (NADP) | L-Malate + NADP+ -> CO2 + NADPH + Pyruvate | cytosol | 1.1.1.40 | WP_071545103.1 or WP_071546024.1 | -
Inorganic diphosphatase | H2O + Diphosphate -> H+ + 2 Phosphate | cytosol | 3.6.1.1 | WP_071543721.1 or WP_071545864.1 or WP_071547283.1 | -
Inorganic triphosphatase | H2O + Inorganic triphosphate -> H+ + Phosphate + Diphosphate | cytosol | 3.6.1.25 | WP_071547283.1 | -